A KEGG organism pathway
Organism: Caldanaerobacter subterraneus subsp. tengcongensis (Prokaryotes > Bacteria > Clostridia > Caldanaerobacter)
Projected from a reference pathway through KEGG orthologs, so not all of it need apply to this organism.

Reaction sequence 1
(1) L-Serine <=> O-Acetyl-L-serine. L-Serine + Acetyl-CoA <=> O-Acetyl-L-serine + CoA (R00586, EC 2.3.1.30). Catalysed by serine O-acetyltransferase: CysE (TTE2316).
(2) O-Acetyl-L-serine + Hydrogen sulfide => L-Cysteine. O-Acetyl-L-serine + Hydrogen sulfide <=> L-Cysteine + Acetate (R00897, EC 2.5.1.47). Catalysed by cysteine synthase: CysK (TTE1134), CysK2 (TTE2478).

Reaction sequence 2 (genes listed for only part of it)
(1) L-Aspartate => 4-Phospho-L-aspartate. ATP + L-Aspartate <=> ADP + 4-Phospho-L-aspartate (R00480, EC 2.7.2.4). Catalysed by aspartate kinase: LysC (TTE1382).
(2) 4-Phospho-L-aspartate => L-Aspartate 4-semialdehyde. L-Aspartate 4-semialdehyde + Orthophosphate + NADP+ <=> 4-Phospho-L-aspartate + NADPH + H+ (R02291, EC 1.2.1.11). Catalysed by aspartate-semialdehyde dehydrogenase: Asd (TTE0833).
(3) L-Aspartate 4-semialdehyde <=> L-Homoserine. L-Homoserine + NAD+ <=> L-Aspartate 4-semialdehyde + NADH + H+ (R01773, EC 1.1.1.3). Catalysed by homoserine dehydrogenase: ThrA2 (TTE2620), ThrA (TTE2152). Alternatively: L-Homoserine + NADP+ <=> L-Aspartate 4-semialdehyde + NADPH + H+ (R01775, EC 1.1.1.3). Catalysed by homoserine dehydrogenase: ThrA2, ThrA.
(4) L-Homoserine <=> O-Succinyl-L-homoserine. Reaction R01777. No gene is listed for this step.
(5) O-Succinyl-L-homoserine => L-Cystathionine. O-Succinyl-L-homoserine + L-Cysteine <=> L-Cystathionine + Succinate (R03260, EC 2.5.1.48). Catalysed by cystathionine gamma-synthase: MetC2 (TTE1574).
(6) From the product of step 3: L-Homoserine => O-Phospho-L-homoserine. ATP + L-Homoserine <=> ADP + O-Phospho-L-homoserine (R01771, EC 2.7.1.39). Catalysed by homoserine kinase: ThrB (TTE2618).
(7) O-Phospho-L-homoserine => L-Cystathionine. Reaction R13363. No gene is listed for this step.
(8) L-Cystathionine => L-Homocysteine. Reaction R01286. No gene is listed for this step.
(9) L-Homocysteine => L-Methionine. 5-Methyltetrahydrofolate + L-Homocysteine <=> Tetrahydrofolate + L-Methionine (R00946, EC 2.1.1.13). Catalysed by 5-methyltetrahydrofolate--homocysteine methyltransferase: MetH2 (TTE1803).

Further reactions
- L-Methionine => S-Adenosyl-L-methionine. Orthophosphate + Diphosphate + S-Adenosyl-L-methionine <=> ATP + L-Methionine + H2O (R00177, EC 2.5.1.6). Catalysed by S-adenosylmethionine synthetase: MetK (TTE0488).
- S-Adenosyl-L-methionine => S-Adenosylmethioninamine. S-Adenosyl-L-methionine + H+ <=> S-Adenosylmethioninamine + CO2 (R00178, EC 4.1.1.50). Catalysed by S-adenosylmethionine decarboxylase: SpeD (TTE1354).
- S-Adenosylmethioninamine => 5'-Methylthioadenosine. S-Adenosylmethioninamine + Putrescine <=> 5'-Methylthioadenosine + Spermidine (R01920, EC 2.5.1.16). Catalysed by spermidine synthase: SpeE (TTE1334), SpeE2 (TTE1748).
- 5'-Methylthioadenosine => S-Methyl-5-thio-D-ribose 1-phosphate. 5'-Methylthioadenosine + Orthophosphate <=> Adenine + S-Methyl-5-thio-D-ribose 1-phosphate (R01402, EC 2.4.2.28). Catalysed by purine-nucleoside/S-methyl-5'-thioadenosine phosphorylase / adenosine deaminase: TTE0179.
- S-Methyl-5-thio-D-ribose 1-phosphate <=> S-Methyl-5-thio-D-ribulose 1-phosphate (R04420, EC 5.3.1.23). Catalysed by methylthioribose-1-phosphate isomerase: Gcn3 (TTE1590).
- 2-Hydroxy-3-keto-5-methylthiopentenyl-1-phosphate => 1,2-Dihydroxy-5-(methylthio)pent-1-en-3-one. 2-Hydroxy-3-keto-5-methylthiopentenyl-1-phosphate + H2O <=> 1,2-Dihydroxy-5-(methylthio)pent-1-en-3-one + Orthophosphate (R07394, EC 3.1.3.87). Catalysed by 2-hydroxy-3-keto-5-methylthiopentenyl-1-phosphate phosphatase: SerB (TTE2448).
- S-Adenosyl-L-methionine <=> S-Adenosyl-L-homocysteine (R10404, EC 2.1.1.-). Catalysed by putative AdoMet-dependent methyltransferase: SmtA6 (TTE2718).
- L-Methionine => Methanethiol. L-Methionine + H2O <=> Methanethiol + Ammonia + 2-Oxobutanoate (R00654, EC 4.4.1.11). Catalysed by methionine-gamma-lyase: MetC3 (TTE1585).
- Methanethiol => L-Methionine. O-Acetyl-L-homoserine + Methanethiol <=> L-Methionine + Acetate (R00651, EC 2.5.1.49). Catalysed by O-acetylhomoserine (thiol)-lyase: MET17 (TTE2151).
- 5'-Methylthioadenosine => 5'-S-Methyl-5'-thioinosine. 5'-Methylthioadenosine + H2O <=> 5'-S-Methyl-5'-thioinosine + Ammonia (R09660, EC 3.5.4.31). Catalysed by 5-methylthioadenosine/S-adenosylhomocysteine deaminase: SsnA (TTE1593).
- 5'-S-Methyl-5'-thioinosine => S-Methyl-5-thio-D-ribose 1-phosphate. 5'-S-Methyl-5'-thioinosine + Orthophosphate <=> Hypoxanthine + S-Methyl-5-thio-D-ribose 1-phosphate (R09668, EC 2.4.2.44). Catalysed by 5'-methylthioinosine phosphorylase: Pnp2 (TTE1587).
- S-Inosyl-L-homocysteine => S-Adenosyl-L-homocysteine. S-Adenosyl-L-homocysteine + H2O <=> S-Inosyl-L-homocysteine + Ammonia (R00193, EC 3.5.4.28). Catalysed by 5-methylthioadenosine/S-adenosylhomocysteine deaminase: SsnA.
- O-Acetyl-L-homoserine => L-Homocysteine. O-Acetyl-L-homoserine + Hydrogen sulfide <=> L-Homocysteine + Acetate (R01287, EC 2.5.1.49). Catalysed by O-acetylhomoserine (thiol)-lyase: MET17.
- O-Acetyl-L-homoserine => L-Homocysteine. O-Acetyl-L-homoserine + Thiosulfate + Thioredoxin + H+ <=> L-Homocysteine + Sulfite + Thioredoxin disulfide + Acetate (R02026). Catalysed by cystathionine gamma-synthase: MetC2; O-acetylhomoserine (thiol)-lyase: MET17.
- O-Acetyl-L-homoserine => L-Cystathionine. O-Acetyl-L-homoserine + L-Cysteine <=> L-Cystathionine + Acetate (R03217, EC 2.5.1.48). Catalysed by cystathionine gamma-synthase: MetC2.
- O-Succinyl-L-homoserine => 2-Oxobutanoate. O-Succinyl-L-homoserine + H2O <=> 2-Oxobutanoate + Succinate + Ammonia (R00999, EC 2.5.1.48). Catalysed by cystathionine gamma-synthase: MetC2.
- 2-Oxobutanoate <=> (S)-2-Aminobutanoate. (S)-2-Aminobutanoate + 2-Oxoglutarate <=> 2-Oxobutanoate + L-Glutamate (R10991, EC 2.6.1.42). Catalysed by branched-chain amino acid aminotransferase: IlvE (TTE0933).
- O-Succinyl-L-homoserine => L-Homocysteine. O-Succinyl-L-homoserine + Hydrogen sulfide <=> L-Homocysteine + Succinate (R01288, EC 2.5.1.48). Catalysed by cystathionine gamma-synthase: MetC2.
- 3-Sulfino-L-alanine => 3-Sulfinylpyruvate. 3-Sulfino-L-alanine + 2-Oxoglutarate <=> 3-Sulfinylpyruvate + L-Glutamate (R02619, EC 2.6.1.1). Catalysed by aspartate aminotransferase: AvtA3 (TTE1368), AvtA2 (TTE1206).
- L-Cysteine <=> Mercaptopyruvate. L-Cysteine + 2-Oxoglutarate <=> Mercaptopyruvate + Glutamate (R00896, EC 2.6.1.1). Catalysed by aspartate aminotransferase: AvtA3, AvtA2.
- L-Cysteate <=> 3-Sulfopyruvate. L-Cysteate + 2-Oxoglutarate <=> 3-Sulfopyruvate + L-Glutamate (R02433, EC 2.6.1.1). Catalysed by aspartate aminotransferase: AvtA3, AvtA2.
- L-Serine => Dehydroalanine. L-Serine <=> Dehydroalanine + H2O (R00590, EC 4.3.1.17). Catalysed by L-serine dehydratase: SdaA (TTE1008), SdaA2 (TTE1009).
- 3-Phosphonooxypyruvate <=> 3-Phospho-D-glycerate. 3-Phospho-D-glycerate + NAD+ <=> 3-Phosphonooxypyruvate + NADH + H+ (R01513, EC 1.1.1.95). Catalysed by D-3-phosphoglycerate dehydrogenase / 2-oxoglutarate reductase: SerA2 (TTE2613).
- O-Phospho-L-serine => L-Cysteine. O-Phospho-L-serine + Hydrogen sulfide <=> L-Cysteine + Orthophosphate (R07274, EC 2.5.1.47). Catalysed by cysteine synthase: CysK, CysK2.
- L-Methionine S-oxide => L-Methionine. L-Methionine + Thioredoxin disulfide + H2O <=> L-Methionine S-oxide + Thioredoxin (R02025, EC 1.8.4.14). Catalysed by L-methionine (R)-S-oxide reductase: TTE1743.

This pathway is Cysteine and methionine metabolism - Caldanaerobacter subterraneus subsp. tengcongensis.
KEGG pathway tte00270
Class: Metabolism > Amino acid metabolism

Modules complete in this genome
- Cysteine biosynthesis, serine => cysteine (M00021)
